Glutathione metabolism in Pseudomonas syringae pv. phaseolicola (strain 1448A / Race 6)
Subsystem of Path2Models BMID000000141850, a genome-scale metabolic model of Pseudomonas syringae pv. phaseolicola (strain 1448A / Race 6). It holds 17 reactions and 20 genes.
The model assigns no subsystems; reactions are grouped by the KEGG pathway of their KEGG reaction, so a group may be only a fragment of its pathway. Arrows are two-way because the pipeline did not curate directions.

1. D-glucose-6-phosphate:NADP+ 1-oxidoreductase (MNXR2456_i), EC 1.1.1.49
   H(+) + 6-O-phosphono-D-glucono-1,5-lactone + NADPH <=> NADP(+) + beta-D-glucose 6-phosphate(2-)  (intracellular)
   Genes: PSPPH_1188

2. 6-phospho-D-gluconate:NADP+ 2-oxidoreductase (decarboxylating) (MNXR2793_i), EC 1.1.1.-, 1.1.1.44
   CO(2) + D-ribulose 5-phosphate(2-) + NADPH <=> 6-phosphonatooxy-D-gluconate + NADP(+)  (intracellular)
   Genes: PSPPH_2251

3. Isocitrate:NADP+ oxidoreductase (decarboxylating) (MNXR31729_i), EC 1.1.1.42
   CO(2) + 2-oxoglutarate + NADPH <=> NADP(+) + isocitrate(3-)  (intracellular)
   Genes: PSPPH_3100

4. glutathione:NADP+ oxidoreductase (MNXR2826_i), EC 1.6.4.2, 1.8.1.7
   H(+) + glutathione disulfide(2-) + NADPH <=> NADP(+) + 2 glutathione  (intracellular)
   Genes: PSPPH_2261

5. glutathione:hydrogen-peroxide oxidoreductase (MNXR2828_i), EC 1.11.1.9
   hydrogen peroxide + 2 glutathione <=> glutathione disulfide(2-) + 2 H2O  (intracellular)
   Genes: PSPPH_1059 or PSPPH_3629 or PSPPH_3690

6. gamma-L-glutamyl-L-cysteine:glycine ligase (ADP-forming) (MNXR2832_i), EC 6.3.2.3
   H(+) + glutathione + ADP + phosphate <=> glycine + ATP + L-gamma-glutamyl-L-cysteinate(1-)  (intracellular)
   Genes: PSPPH_0478

7. L-glutamate:L-cysteine gamma-ligase (ADP-forming) (MNXR32879_i), EC 6.3.2.2
   H(+) + L-gamma-glutamyl-L-cysteinate(1-) + ADP + phosphate <=> ATP + L-cysteine zwitterion + L-glutamate  (intracellular)
   Genes: PSPPH_0243

8. L-cysteinylglycine dipeptidase (MNXR718_i), EC 3.4.11.1, 3.4.11.2, 3.4.11.23, 3.4.13.-, 3.4.13.18, 3.4.13.3
   H2O + L-cysteinylglycine <=> glycine + L-cysteine zwitterion  (intracellular)
   Genes: PSPPH_3595 or PSPPH_1157

9. R04951 (MNXR15854_i), EC 3.4.11.1, 3.4.11.2, 3.4.11.23, 3.4.13.-
   H2O + R-S-Cysteinylglycine <=> S-alkyl-L-cysteine + glycine  (intracellular)
   Genes: PSPPH_3595 or PSPPH_1157

10. (5-Glutamyl)-peptide:amino-acid 5-glutamyltransferase (MNXR48635_i), EC 2.3.2.2
   H2O + R-S-Glutathione <=> H(+) + R-S-Cysteinylglycine + L-glutamate  (intracellular)
   Genes: PSPPH_0701 or PSPPH_2783

11. glutathione gamma-glutamylaminopeptidase (MNXR31648_i), EC 2.3.2.2, 3.4.11.4, 3.4.19.13
   H2O + glutathione <=> L-cysteinylglycine + L-glutamate  (intracellular)
   Genes: PSPPH_0701 or PSPPH_2783

12. glutathione:L-amino-acid 5-glutamyltransferase (MNXR54737_i), EC 2.3.2.2
   H(+) + an L-amino acid + glutathione <=> 5-L-glutamyl amino acid + L-cysteinylglycine  (intracellular)
   Genes: PSPPH_0701 or PSPPH_2783

13. RX:glutathione R-transferase (MNXR51629_i), EC 2.5.1.18
   hexyl group + R-S-Glutathione <=> glutathione + RX  (intracellular)
   Genes: PSPPH_1249 or PSPPH_1739 or PSPPH_1802 or PSPPH_4098

14. L-ornithine carboxy-lyase (putrescine-forming) (MNXR3986_i), EC 4.1.1.17
   H(+) + L-ornithinium(1+) <=> putrescine + CO(2)  (intracellular)
   Genes: PSPPH_2704 or PSPPH_4273

15. S-adenosylmethioninamine:putrescine 3-aminopropyltransferase (MNXR4892_i), EC 2.5.1.16
   H(+) + spermidine(3+) + 5'-S-methyl-5'-thioadenosine <=> putrescine + S-adenosylmethioninaminium  (intracellular)
   Genes: PSPPH_1824

16. S-adenosylmethioninamine:spermidine 3-aminopropyltransferase (MNXR4895_i), EC 2.5.1.16, 2.5.1.22
   H(+) + 5'-S-methyl-5'-thioadenosine + spermine(4+) <=> spermidine(3+) + S-adenosylmethioninaminium  (intracellular)
   Genes: PSPPH_1824

17. S-adenosylmethioninamine:cadaverine 3-aminopropyltransferase (MNXR60752_i), EC 2.5.1.16
   H(+) + 5'-S-methyl-5'-thioadenosine + aminopropylcadaverine <=> S-adenosylmethioninaminium + cadaverine  (intracellular)
   Genes: PSPPH_1824